A KEGG organism pathway
Organism: Streptomyces cadmiisoli (Prokaryotes > Bacteria > Actinomycetota > Streptomyces)
Projected from a reference pathway through KEGG orthologs, so not all of it need apply to this organism.

Genes:
- DN051_11815: 16S ribosomal RNA [K01977]
- DN051_17875: 16S ribosomal RNA [K01977]
- DN051_20995: 16S ribosomal RNA [K01977]
- DN051_23560: 16S ribosomal RNA [K01977]
- DN051_29620: 16S ribosomal RNA [K01977]
- DN051_31825: 16S ribosomal RNA [K01977]
- DN051_11810: 23S ribosomal RNA [K01980]
- DN051_17870: 23S ribosomal RNA [K01980]
- DN051_21000: 23S ribosomal RNA [K01980]
- DN051_23565: 23S ribosomal RNA [K01980]
- DN051_29625: 23S ribosomal RNA [K01980]
- DN051_31830: 23S ribosomal RNA [K01980]
- rrf (DN051_11805): 5S ribosomal RNA [K01985]
- rrf (DN051_17865): 5S ribosomal RNA [K01985]
- rrf (DN051_21005): 5S ribosomal RNA [K01985]
- rrf (DN051_23570): 5S ribosomal RNA [K01985]
- rrf (DN051_29630): 5S ribosomal RNA [K01985]
- rrf (DN051_31835): 5S ribosomal RNA [K01985]
- DN051_28505: 30S ribosomal protein S1 [K02945]
- rpsB (DN051_12180): 30S ribosomal protein S2 [K02967]
- DN051_16860: 30S ribosomal protein S3 [K02982]
- DN051_31195: 30S ribosomal protein S4 [K02986]
- DN051_16800: 30S ribosomal protein S5 [K02988]
- DN051_19920: 30S ribosomal protein S6 [K02990]
- DN051_16915: 30S ribosomal protein S7 [K02992]
- DN051_16815: 30S ribosomal protein S8 [K02994]
- DN051_16720: 30S ribosomal protein S9 [K02996]
- DN051_16895: 30S ribosomal protein S10 [K02946]
- DN051_16755: 30S ribosomal protein S11 [K02948]
- DN051_16920: 30S ribosomal protein S12 [K02950]
- DN051_16760: 30S ribosomal protein S13 [K02952]
- DN051_16825: 30S ribosomal protein S14 type Z [K02954]
- DN051_18300: 30S ribosomal protein S14 [K02954]
- DN051_11865: 30S ribosomal protein S15 [K02956]
- DN051_12265: 30S ribosomal protein S16 [K02959]
- DN051_16845: 30S ribosomal protein S17 [K02961]
- rpsR (DN051_18275): 30S ribosomal protein S18 [K02963]
- rpsR (DN051_19930): 30S ribosomal protein S18 [K02963]
- DN051_16870: 30S ribosomal protein S19 [K02965]
- DN051_25690: 30S ribosomal protein S20 [K02968]
- DN051_16995: 50S ribosomal protein L1 [K02863]
- DN051_16875: 50S ribosomal protein L2 [K02886]
- DN051_16890: 50S ribosomal protein L3 [K02906]
- DN051_16885: 50S ribosomal protein L4 [K02926]
- DN051_16830: 50S ribosomal protein L5 [K02931]
- DN051_16810: 50S ribosomal protein L6 [K02933]
- DN051_19935: 50S ribosomal protein L9 [K02939]
- DN051_16985: 50S ribosomal protein L10 [K02864]
- rplK (DN051_17000): 50S ribosomal protein L11 [K02867]
- DN051_16980: 50S ribosomal protein L7/L12 [K02935]
- DN051_16725: 50S ribosomal protein L13 [K02871]
- DN051_16840: 50S ribosomal protein L14 [K02874]
- DN051_16790: 50S ribosomal protein L15 [K02876]
- DN051_16855: 50S ribosomal protein L16 [K02878]
- DN051_16745: 50S ribosomal protein L17 [K02879]
- DN051_16805: 50S ribosomal protein L18 [K02881]
- DN051_12245: 50S ribosomal protein L19 [K02884]
- DN051_30645: 50S ribosomal protein L20 [K02887]
- rplU (DN051_25500): 50S ribosomal protein L21 [K02888]
- DN051_16865: 50S ribosomal protein L22 [K02890]
- DN051_16880: 50S ribosomal protein L23 [K02892]
- DN051_16835: 50S ribosomal protein L24 [K02895]
- DN051_22935: 50S ribosomal protein L25 [K02897]
- DN051_25505: 50S ribosomal protein L27 [K02899]
- rpmB (DN051_12415): 50S ribosomal protein L28 [K02902]
- rpmB (DN051_18295): 50S ribosomal protein L28 [K02902]
- DN051_16850: 50S ribosomal protein L29 [K02904]
- rpmD (DN051_16795): 50S ribosomal protein L30 [K02907]
- DN051_13415: 50S ribosomal protein L31 [K02909]
- DN051_18285: type
- DN051_33175: type
- DN051_12370: 50S ribosomal protein L32 [K02911]
- rpmG (DN051_03445): 50S ribosomal protein L33 [K02913]
- rpmG (DN051_17050): 50S ribosomal protein L33 [K02913]
- rpmG (DN051_18290): 50S ribosomal protein L33 [K02913]
- DN051_19790: 50S ribosomal protein L34 [K02914]
- rpmI (DN051_30640): 50S ribosomal protein L35 [K02916]
- DN051_03440: 50S ribosomal protein L36 [K02919]
- DN051_16765: 50S ribosomal protein L36 [K02919]

Name of this pathway: Ribosome - Streptomyces cadmiisoli
KEGG pathway scad03010
Class: Genetic Information Processing > Translation
